Organism: Pseudoduganella dura. Proteins placed by automatic annotation (unreviewed entries).

Sub-pathway: CDP-diacylglycerol from sn-glycerol 3-phosphate
Step 3 of 3: phosphatidate cytidylyltransferase (EC 2.7.7.41). Genes: GJV26_25395 (A0A6I3XVK7)
  a 1,2-diacyl-sn-glycero-3-phosphate + CTP + H(+) = a CDP-1,2-diacyl-sn-glycerol + diphosphate [RHEA:16229]

Pathway: CDP-diacylglycerol biosynthesis (phospholipid metabolism) in Pseudoduganella dura.
